One subsystem of EMBL GEMs Nesiotobacter exalbescens DSM 16456, a genome-scale metabolic model of Nesiotobacter exalbescens DSM 16456: 5 reactions and 1 gene.
The model file names no subsystems; reactions are grouped by the subsystem or pathway that their identifiers have in BiGG, VMH, KEGG or MetaCyc, so a group may be only a fragment of its pathway.

1. Acetyl CoA C acyltransferase  decanoyl CoA, EC 2.3.1.16
   Acetyl-CoA + Decanoyl CoA ⇌ 3-Oxododecanoyl-CoA + CoA  (cytosol)

2. Acetyl CoA C acyltransferase  dodecanoyl CoA
   Acetyl-CoA + Dodecanoyl CoA n C120CoA ⇌ 3-Oxotetradecanoyl-CoA + CoA  (cytosol)

3. Acyl CoA dehydrogenase  2 methylbutnoyl CoA, EC 1.3.99.2
   O2 + 2 2-Methylbutanoyl-CoA → 2 H2O + 2 Trans-2-Methylbut-2-enoyl-CoA  (cytosol)
   Genes: WP_028480794.1

4. Acyl CoA dehydrogenase  decanoyl CoA, EC 1.1.1, 1.3.99.3
   NAD+ + Decanoyl CoA ⇌ Trans-Dec-2-enoyl-CoA + H+ + NADH  (cytosol)
   Genes: WP_028480794.1

5. Acyl CoA dehydrogenase  dodecanoyl CoA
   NAD+ + Dodecanoyl CoA n C120CoA ⇌ H+ + NADH + Trans Dodec 2 enoyl CoA  (cytosol)
   Genes: WP_028480794.1

Subsystem: Lipids